Histidine metabolism in Phaeobacter porticola P97
Subsystem of EMBL GEMs Phaeobacter porticola P97, a genome-scale metabolic model of Phaeobacter porticola P97. It holds 16 reactions and 18 genes.
The model file names no subsystems; reactions are grouped by the subsystem or pathway that their identifiers have in BiGG, VMH, KEGG or MetaCyc, so a group may be only a fragment of its pathway.

reaction | equation | compartment | EC | gene rule | PMID
Allantoate amidinohydrolase  reversible | Allantoate + H2O <-> (-)-Ureidoglycolate + Urea | cytosol | 3.5.3.4 | - | -
Phosphoribosylpyrophosphate synthetase | ATP + Alpha-D-Ribose 5-phosphate <-> AMP + H+ + 5-Phospho-alpha-D-ribose 1-diphosphate | cytosol | 2.7.6.1 | WP_072505201.1 | -
ATP phosphoribosyltransferase | ATP + 5-Phospho-alpha-D-ribose 1-diphosphate -> Diphosphate + 1-(5-Phosphoribosyl)-ATP | cytosol | 2.4.2.17 | WP_072503747.1 | -
Phosphoribosyl-ATP pyrophosphatase | H2O + 1-(5-Phosphoribosyl)-ATP -> H+ + Diphosphate + 1-(5-Phosphoribosyl)-AMP | cytosol | 3.6.1.31 | WP_072504041.1 or WP_072504484.1 | -
Phosphoribosyl-AMP cyclohydrolase | H2O + 1-(5-Phosphoribosyl)-AMP -> 1-(5-Phosphoribosyl)-5-[(5-phosphoribosylamino)methylideneamino]imidazole-4-carboxamide | cytosol | 3.5.4.19 | WP_072504484.1 | -
1-(5-phosphoribosyl)-5-[(5-phosphoribosylamino)methylideneamino)imidazole-4-carboxamide isomerase | 1-(5-Phosphoribosyl)-5-[(5-phosphoribosylamino)methylideneamino]imidazole-4-carboxamide <-> 5-[(5-phospho-1-deoxyribulos-1-ylamino)methylideneamino]-1-(5-phosphoribosyl)imidazole-4-carboxamide | cytosol | 5.3.1.16 | WP_072504044.1 or WP_072504779.1 | -
Imidazole-glycerol-3-phosphate synthase | L-Glutamine + 5-[(5-phospho-1-deoxyribulos-1-ylamino)methylideneamino]-1-(5-phosphoribosyl)imidazole-4-carboxamide -> 5-Amino-1-(5-Phospho-D-ribosyl)imidazole-4-carboxamide + D-erythro-1-(Imidazol-4-yl)glycerol 3-phosphate + L-Glutamate + H+ | cytosol | 4.1.3.- | WP_072504042.1 or (WP_072504042.1 and WP_072504048.1) | -
Imidazoleglycerol-phosphate dehydratase | D-erythro-1-(Imidazol-4-yl)glycerol 3-phosphate -> H2O + 3-(Imidazol-4-yl)-2-oxopropyl phosphate | cytosol | 4.2.1.19 | WP_072504049.1 | -
Histidinol-phosphate transaminase | L-Glutamate + 3-(Imidazol-4-yl)-2-oxopropyl phosphate -> 2-Oxoglutarate + L-Histidinol phosphate | cytosol | 2.6.1.9 | WP_072505219.1 | -
Histidinol-phosphatase | H2O + L-Histidinol phosphate -> L-Histidinol + Phosphate | cytosol | 3.1.3.15 | WP_072504270.1 | -
Histidinol dehydrogenase | H2O + L-Histidinol + 2 NAD+ -> 3 H+ + L-Histidine + 2 NADH | cytosol | 1.1.1.23 | WP_072504201.1 or WP_072505819.1 | -
Histidase r | L-Histidine -> Ammonium + Urocanate | cytosol | 4.3.1.3 | WP_072506558.1 | -
Urocanase | H2O + Urocanate -> 4-Imidazolone-5-propanoate | cytosol | 4.2.1.49 | WP_072506188.1 | -
Imidazolonepropionase | H2O + 4-Imidazolone-5-propanoate -> H+ + N-Formimidoyl-L-glutamate | cytosol | 3.5.2.7 | WP_072506191.1 | -
FORGLUIH | 2 H+ + H2O + N-Formimidoyl-L-glutamate -> Ammonia + N-Formyl-L-glutamate | cytosol | 3.5.3.13 | WP_083570364.1 | -
N-Formyl-L-glutamate amidohydrolase | H2O + N-Formyl-L-glutamate -> Formate + L-Glutamate + 2 H+ | cytosol | 3.5.1.68 | WP_072505060.1 | -

Genes: WP_072503747.1, WP_083570364.1, WP_072506558.1, WP_072504201.1, WP_072505819.1, WP_072504270.1, WP_072505219.1, WP_072504042.1, WP_072504048.1, WP_072504049.1, WP_072506191.1, WP_072505060.1, WP_072504484.1, WP_072504041.1, WP_072504044.1, WP_072504779.1, WP_072505201.1, WP_072506188.1